Propanoate metabolism - Candidatus Blochmanniella floridana
KEGG pathway bfl00640
Organism: Candidatus Blochmanniella floridana (Prokaryotes > Bacteria > Enterobacteria > Blochmanniella)
Projected from a reference pathway through KEGG orthologs, so not all of it need apply to this organism.
Class: Metabolism > Carbohydrate metabolism

## Reactions
Enzyme N6-(dihydrolipoyl)lysine => Enzyme N6-(lipoyl)lysine. Enzyme N6-(dihydrolipoyl)lysine + NAD+ <=> Enzyme N6-(lipoyl)lysine + NADH + H+ (R07618, EC 1.8.1.4). Catalysed by dihydrolipoyl dehydrogenase: lpdA (Bfl151).
Acetyl-CoA => Malonyl-CoA. ATP + Acetyl-CoA + HCO3- <=> ADP + Orthophosphate + Malonyl-CoA (R00742, EC 6.4.1.2). Catalysed by acetyl-CoA carboxylase, biotin carboxylase subunit: accC (Bfl291); acetyl-CoA carboxylase carboxyl transferase subunit alpha: accA (Bfl287); acetyl-CoA carboxylase carboxyl transferase subunit beta: accD (Bfl495); acetyl-CoA carboxylase biotin carboxyl carrier protein: accB (Bfl292).
Succinate <=> Succinyl-CoA. ATP + Succinate + CoA <=> ADP + Orthophosphate + Succinyl-CoA (R00405, EC 6.2.1.5). Catalysed by succinyl-CoA synthetase alpha subunit: sucD (Bfl334); succinyl-CoA synthetase beta subunit: sucC (Bfl333).

## Compounds on the reference map, across all species
Acetyl-CoA; Succinate; Thiamin diphosphate; Malonyl-CoA; Succinyl-CoA; beta-Alanine; Propanoyl-CoA; 2-Oxobutanoate; Glycerone phosphate; Propanoate; (S)-Lactate; 3-Oxopropanoate; (S)-Lactaldehyde; Propanal; Acrylic acid; Methylglyoxal; Propane-1,2-diol; (S)-Methylmalonyl-CoA; Propynoate; Lactoyl-CoA; Propenoyl-CoA; 3-Hydroxypropanoate; (R)-Methylmalonyl-CoA; Methylmalonate; 2-Methylcitrate; beta-Alanyl-CoA; Propanoyl phosphate; (Z)-But-2-ene-1,2,3-tricarboxylate; (2S,3R)-3-Hydroxybutane-1,2,3-tricarboxylate; Hydroxyacetone; 3-Hydroxypropionyl-CoA; Propane-1-ol; Propionyladenylate; 2-Hydroxybutanoic acid; 3-Oxopropionyl-CoA; (S)-Methylmalonate semialdehyde; Enzyme N6-(lipoyl)lysine; Enzyme N6-(dihydrolipoyl)lysine; 2-(alpha-Hydroxypropyl)thiamine diphosphate; Enzyme N6-(S-propyldihydrolipoyl)lysine; 2-Methyl-trans-aconitate

## Related pathways
Glycolysis / Gluconeogenesis; Citrate cycle (TCA cycle); Glycine, serine and threonine metabolism; Cysteine and methionine metabolism; Valine, leucine and isoleucine degradation; Pyruvate metabolism; C5-Branched dibasic acid metabolism; Pantothenate and CoA biosynthesis
